Molybdopterin biosynthesis in Lentzea tibetensis

Class: Cofactor biosynthesis. Proteins placed by automatic annotation (unreviewed entries).

Member: molybdopterin molybdotransferase (EC 2.10.1.1). Genes: FKR81_42630 (A0A563EET5), FKR81_22030 (A0A563EQB1)
  adenylyl-molybdopterin + molybdate = Mo-molybdopterin + AMP + H(+) [RHEA:35047]
Member: GTP 3',8-cyclase (EC 4.1.99.22). Genes: moaA (FKR81_22855, A0A563ERD0)
  GTP + AH2 + S-adenosyl-L-methionine = (8S)-3',8-cyclo-7,8-dihydroguanosine 5'-triphosphate + 5'-deoxyadenosine + L-methionine + A + H(+) [RHEA:49576]
Member: cyclic pyranopterin monophosphate synthase (EC 4.6.1.17). Genes: moaC (FKR81_22880, A0A563EQQ5)
  (8S)-3',8-cyclo-7,8-dihydroguanosine 5'-triphosphate = cyclic pyranopterin phosphate + diphosphate [RHEA:49580]
Other members. Genes: FKR81_22875 (A0A563ESF6)
